Pathway: Nitrogen metabolism - Saccharothrix sp. 6-C
KEGG pathway sacx00910
Organism: Saccharothrix sp. 6-C (Prokaryotes > Bacteria > Actinomycetota > Saccharothrix)
Genes are placed on KEGG's reference pathway by orthology. The organism may not use every step.
Only part of this genome's gene assignments is listed here.
Class: Metabolism > Energy metabolism

Dissimilatory nitrate reduction, nitrate => ammonia (module M00530, complete in this genome)
Step 1: Nitrate => Nitrite. Nitrite + Acceptor + H2O <=> Nitrate + Reduced acceptor (R00798, EC 1.7.99.-). Catalysed by nitrate reductase / nitrite oxidoreductase, beta subunit: narH (IOD16_09595), narH (IOD16_14055); nitrate reductase gamma subunit: narI (IOD16_09605), narI (IOD16_14045). Alternatively: Nitrate + Hydroquinone <=> Nitrite + Quinone + H2O (R09497, EC 1.7.5.1). Catalysed by nitrate reductase / nitrite oxidoreductase, beta subunit: narH; nitrate reductase gamma subunit: narI.
Step 2: Nitrite => Ammonia. Ammonia + 3 NAD+ + 2 H2O <=> Nitrite + 3 NADH + 3 H+ (R00787, EC 1.7.1.15). Catalysed by nitrite reductase (NADH) large subunit: nirB (IOD16_01620).

Further reactions
- Ammonia => L-Glutamine. ATP + L-Glutamate + Ammonia <=> ADP + Orthophosphate + L-Glutamine (R00253, EC 6.3.1.2). Catalysed by glutamine synthetase: IOD16_02045.
- L-Glutamate <=> Ammonia. L-Glutamate + NADP+ + H2O <=> 2-Oxoglutarate + Ammonia + NADPH + H+ (R00248, EC 1.4.1.13). Catalysed by glutamate synthase (NADPH) large chain: gltB (IOD16_20960), gltB (IOD16_28180).
- L-Glutamine => L-Glutamate. 2 L-Glutamate + NADP+ <=> L-Glutamine + 2-Oxoglutarate + NADPH + H+ (R00114, EC 1.4.1.13). Catalysed by glutamate synthase (NADPH) large chain: gltB.

Modules complete in this genome
- Dissimilatory nitrate reduction, nitrate => ammonia (M00530)
